Sulfur metabolism in Mandrillus leucophaeus

Class: Energy metabolism. Proteins placed by automatic annotation (unreviewed entries).

Member: sulfite oxidase (EC 1.8.3.1). Genes: ENSMLEG00000044392.1 (A0A2K6AKY6)
  sulfite + O2 + H2O = sulfate + H2O2 [RHEA:24600]
